Komagataella_pastoris (Yeast-Species-GEMs, models): Phagosome
Organism: Komagataella pastoris
18 reactions and 16 genes.

- 1-phosphatidyl-1D-myo-inositol (1-16:0, 2-16:1) + ATP -> H+ + ADP + 1-phosphatidyl-1D-myo-inositol 3-phosphate (1-16:0, 2-16:1) in the vacuolar membrane. phosphatidylinositol 3-kinase (1-16:0, 2-16:1), vacuolar membrane (EC 2.7.1.137, 2.7.11.1), encoded by PAS_chr3_0042 and PAS_chr4_0478.
- ATP + 1-phosphatidyl-1D-myo-inositol 3-phosphate (1-16:0, 2-16:1) -> H+ + ADP + 1-phosphatidyl-1D-myo-inositol 3,5-bisphosphate (1-16:0, 2-16:1) in the vacuolar membrane. PI 3-P 5-kinase (1-16:0, 2-16:1), vacuolar membrane (EC 2.7.1.150), encoded by PAS_chr3_0919.
- ATP + 1-phosphatidyl-1D-myo-inositol (1-16:1, 2-16:1) -> H+ + ADP + 1-phosphatidyl-1D-myo-inositol 3-phosphate (1-16:1, 2-16:1) in the vacuolar membrane. phosphatidylinositol 3-kinase (1-16:1, 2-16:1), vacuolar membrane (EC 2.7.1.137, 2.7.11.1), encoded by PAS_chr3_0042 and PAS_chr4_0478.
- ATP + 1-phosphatidyl-1D-myo-inositol 3-phosphate (1-16:1, 2-16:1) -> H+ + ADP + 1-phosphatidyl-1D-myo-inositol 3,5-bisphosphate (1-16:1, 2-16:1) in the vacuolar membrane. PI 3-P 5-kinase (1-16:1, 2-16:1), vacuolar membrane (EC 2.7.1.150), encoded by PAS_chr3_0919.
- ATP + 1-phosphatidyl-1D-myo-inositol (1-18:0, 2-16:1) -> H+ + ADP + 1-phosphatidyl-1D-myo-inositol 3-phosphate (1-18:0, 2-16:1) in the vacuolar membrane. phosphatidylinositol 3-kinase (1-18:0, 2-16:1), vacuolar membrane (EC 2.7.1.137, 2.7.11.1), encoded by PAS_chr3_0042 and PAS_chr4_0478.
- ATP + 1-phosphatidyl-1D-myo-inositol 3-phosphate (1-18:0, 2-16:1) -> H+ + ADP + 1-phosphatidyl-1D-myo-inositol 3,5-bisphosphate (1-18:0, 2-16:1) in the vacuolar membrane. PI 3-P 5-kinase (1-18:0, 2-16:1), vacuolar membrane (EC 2.7.1.150), encoded by PAS_chr3_0919.
- ATP + 1-phosphatidyl-1D-myo-inositol (1-18:1, 2-16:1) -> H+ + ADP + 1-phosphatidyl-1D-myo-inositol 3-phosphate (1-18:1, 2-16:1) in the vacuolar membrane. phosphatidylinositol 3-kinase (1-18:1, 2-16:1), vacuolar membrane (EC 2.7.1.137, 2.7.11.1), encoded by PAS_chr3_0042 and PAS_chr4_0478.
- ATP + 1-phosphatidyl-1D-myo-inositol 3-phosphate (1-18:1, 2-16:1) -> H+ + ADP + 1-phosphatidyl-1D-myo-inositol 3,5-bisphosphate (1-18:1, 2-16:1) in the vacuolar membrane. PI 3-P 5-kinase (1-18:1, 2-16:1), vacuolar membrane (EC 2.7.1.150), encoded by PAS_chr3_0919.
- ATP + 1-phosphatidyl-1D-myo-inositol (1-16:0, 2-18:1) -> H+ + ADP + 1-phosphatidyl-1D-myo-inositol 3-phosphate (1-16:0, 2-18:1) in the vacuolar membrane. phosphatidylinositol 3-kinase (1-16:0, 2-18:1), vacuolar membrane (EC 2.7.1.137, 2.7.11.1), encoded by PAS_chr3_0042 and PAS_chr4_0478.
- ATP + 1-phosphatidyl-1D-myo-inositol 3-phosphate (1-16:0, 2-18:1) -> H+ + ADP + 1-phosphatidyl-1D-myo-inositol 3,5-bisphosphate (1-16:0, 2-18:1) in the vacuolar membrane. PI 3-P 5-kinase (1-16:0, 2-18:1), vacuolar membrane (EC 2.7.1.150), encoded by PAS_chr3_0919.
- ATP + 1-phosphatidyl-1D-myo-inositol (1-16:1, 2-18:1) -> H+ + ADP + 1-phosphatidyl-1D-myo-inositol 3-phosphate (1-16:1, 2-18:1) in the vacuolar membrane. phosphatidylinositol 3-kinase (1-16:1, 2-18:1), vacuolar membrane (EC 2.7.1.137, 2.7.11.1), encoded by PAS_chr3_0042 and PAS_chr4_0478.
- ATP + 1-phosphatidyl-1D-myo-inositol 3-phosphate (1-16:1, 2-18:1) -> H+ + ADP + 1-phosphatidyl-1D-myo-inositol 3,5-bisphosphate (1-16:1, 2-18:1) in the vacuolar membrane. PI 3-P 5-kinase (1-16:1, 2-18:1), vacuolar membrane (EC 2.7.1.150), encoded by PAS_chr3_0919.
- ATP + 1-phosphatidyl-1D-myo-inositol (1-18:0, 2-18:1) -> H+ + ADP + 1-phosphatidyl-1D-myo-inositol 3-phosphate (1-18:0, 2-18:1) in the vacuolar membrane. phosphatidylinositol 3-kinase (1-18:0, 2-18:1), vacuolar membrane (EC 2.7.1.137, 2.7.11.1), encoded by PAS_chr3_0042 and PAS_chr4_0478.
- ATP + 1-phosphatidyl-1D-myo-inositol 3-phosphate (1-18:0, 2-18:1) -> H+ + ADP + 1-phosphatidyl-1D-myo-inositol 3,5-bisphosphate (1-18:0, 2-18:1) in the vacuolar membrane. PI 3-P 5-kinase (1-18:0, 2-18:1), vacuolar membrane (EC 2.7.1.150), encoded by PAS_chr3_0919.
- ATP + 1-phosphatidyl-1D-myo-inositol (1-18:1, 2-18:1) -> H+ + ADP + 1-phosphatidyl-1D-myo-inositol 3-phosphate (1-18:1, 2-18:1) in the vacuolar membrane. phosphatidylinositol 3-kinase (1-18:1, 2-18:1), vacuolar membrane (EC 2.7.1.137, 2.7.11.1), encoded by PAS_chr3_0042 and PAS_chr4_0478.
- ATP + 1-phosphatidyl-1D-myo-inositol 3-phosphate (1-18:1, 2-18:1) -> H+ + ADP + 1-phosphatidyl-1D-myo-inositol 3,5-bisphosphate (1-18:1, 2-18:1) in the vacuolar membrane. PI 3-P 5-kinase (1-18:1, 2-18:1), vacuolar membrane (EC 2.7.1.150), encoded by PAS_chr3_0919.
- ATP [cytoplasm] + H+ [cytoplasm] + H2O [cytoplasm] -> ADP [cytoplasm] + 2 H+ [Golgi] + phosphate [cytoplasm]. V-ATPase, Golgi (EC 3.1.-.-, 3.6.3.14), encoded by (PAS_c131_0021 and PAS_chr1-1_0309 and PAS_chr3_1040 and PAS_chr1-1_0195 and PAS_chr4_0674 and PAS_chr4_0255 and PAS_chr2-1_0246 and PAS_chr2-2_0227 and PAS_chr1-3_0066 and PAS_chr3_0704 and PAS_chr2-1_0687 and PAS_chr4_0990) or (PAS_c131_0021 and PAS_chr1-1_0309 and PAS_chr3_1040 and PAS_chr1-1_0195 and PAS_chr4_0674 and PAS_chr4_0255 and PAS_chr2-1_0246 and PAS_chr2-2_0227 and PAS_chr3_1093 and PAS_chr3_0704 and PAS_chr2-1_0687 and PAS_chr4_0990).
- ATP [cytoplasm] + H+ [cytoplasm] + H2O [cytoplasm] -> ADP [cytoplasm] + 2 H+ [vacuole] + phosphate [cytoplasm]. V-ATPase, vacuole (EC 3.1.-.-, 3.6.3.14), encoded by (PAS_c131_0021 and PAS_chr1-1_0309 and PAS_chr3_1040 and PAS_chr1-1_0195 and PAS_chr4_0674 and PAS_chr4_0255 and PAS_chr2-1_0246 and PAS_chr2-2_0227 and PAS_chr1-3_0066 and PAS_chr3_0704 and PAS_chr2-1_0687 and PAS_chr4_0990) or (PAS_c131_0021 and PAS_chr1-1_0309 and PAS_chr3_1040 and PAS_chr1-1_0195 and PAS_chr4_0674 and PAS_chr4_0255 and PAS_chr2-1_0246 and PAS_chr2-2_0227 and PAS_chr3_1093 and PAS_chr3_0704 and PAS_chr2-1_0687 and PAS_chr4_0990).